Thiamine diphosphate biosynthesis in Tenuifilum thalassicum

Class: Cofactor biosynthesis. Proteins placed by automatic annotation (unreviewed entries).

Sub-pathway: thiamine phosphate from 4-amino-2-methyl-5-diphosphomethylpyrimidine and 4-methyl-5-(2-phosphoethyl)-thiazole
Step 1 of 1: thiamine phosphate synthase (EC 2.5.1.3). Genes: thiE (FHG85_07520, A0A7D4AXF8)
  4-methyl-5-(2-phosphooxyethyl)-thiazole + 4-amino-2-methyl-5-(diphosphooxymethyl)pyrimidine + H(+) = thiamine phosphate + diphosphate [RHEA:22328]
  2-(2-carboxy-4-methylthiazol-5-yl)ethyl phosphate + 4-amino-2-methyl-5-(diphosphooxymethyl)pyrimidine + 2 H(+) = thiamine phosphate + CO2 + diphosphate [RHEA:47848]
  2-[(2R,5Z)-2-carboxy-4-methylthiazol-5(2H)-ylidene]ethyl phosphate + 4-amino-2-methyl-5-(diphosphooxymethyl)pyrimidine + 2 H(+) = thiamine phosphate + CO2 + diphosphate [RHEA:47844]

Sub-pathway: thiamine diphosphate from thiamine phosphate
Step 1 of 1: thiamine-phosphate kinase (EC 2.7.4.16). Genes: thiL (FHG85_01925, A0A7D3XCI4)
  thiamine phosphate + ATP = thiamine diphosphate + ADP [RHEA:15913]

Not placed at a step:
Member: sulfide-dependent adenosine diphosphate thiazole synthase (EC 2.4.2.59). Genes: thi4 (FHG85_07515, A0A7D3XZV6)
  hydrogen sulfide + glycine + NAD(+) = ADP-5-ethyl-4-methylthiazole-2-carboxylate + nicotinamide + 3 H2O + H(+) [RHEA:55704]
